Organism: Aphanizomenon flos-aquae DEX188, genome GCA_017346855.1 (Cyanobacteriota); 8 of 9 orthologous groups of one pathway present.

- FolE, GTP cyclohydrolase I (COG0302; EC 3.5.4.16): HEQ12_03485 (QSV66102.1, 235 aa), HEQ12_07700 (QSV66849.1, 216 aa)
- NIF3, GTP cyclohydrolase II (COG0327; EC 3.5.4.16): HEQ12_11070 (QSV67417.1, 267 aa)
- PhoA, Alkaline phosphatase (COG1785; EC 3.1.3.1): HEQ12_10025 (QSV67238.1, 587 aa), HEQ12_15770 (QSV68226.1, 813 aa)
- FolB, Dihydroneopterin aldolase (COG1539; EC 4.1.2.25): HEQ12_02545 (QSV69073.1, 124 aa)
- FolK, 7,8-dihydro-6-hydroxymethylpterin-pyrophosphokinase (COG0801; EC 2.7.6.3): HEQ12_02540 (QSV65951.1, 175 aa)
- FolP, Dihydropteroate synthase (COG0294; EC 2.5.1.15): HEQ12_03110 (QSV66040.1, 281 aa), HEQ12_03995 (QSV66194.1, 127 aa)
- FolC, Folylpolyglutamate synthase/Dihydrofolate synthase (COG0285; EC 6.3.2.12;EC 6.3.2.17): HEQ12_15580 (QSV69259.1, 418 aa)
- FolA, Dihydrofolate reductase (COG0262; EC 1.5.1.3): HEQ12_06610 (QSV66656.1, 177 aa)
Not found in this genome: FolE2 (COG1469)

Pathway or system: Folate biosynthesis.
